Adenosylcobalamin biosynthesis in Stappia indica

Class: Cofactor biosynthesis. Proteins placed by automatic annotation (unreviewed entries).

Sub-pathway: cob(II)yrinate a,c-diamide from precorrin-2 (aerobic route)
Step 9 of 10: hydrogenobyrinic acid a,c-diamide synthase (glutamine-hydrolyzing) (EC 6.3.5.9). Genes: cobB (SAMN05421512_11086, A0A285TCD9)
  hydrogenobyrinate + 2 L-glutamine + 2 ATP + 2 H2O = hydrogenobyrinate a,c-diamide + 2 L-glutamate + 2 ADP + 2 phosphate + 2 H(+) [RHEA:12544]

Sub-pathway: cob(II)yrinate a,c-diamide from sirohydrochlorin (anaerobic route)
Step 6 of 10: cobalt-precorrin-5B (C(1))-methyltransferase (EC 2.1.1.195). Genes: cbiD (SAMN05421512_11084, A0A285TCH1)
  Co-precorrin-5B + S-adenosyl-L-methionine = Co-precorrin-6A + S-adenosyl-L-homocysteine [RHEA:26285]

Sub-pathway: adenosylcobalamin from cob(II)yrinate a,c-diamide
Step 2 of 7: corrinoid adenosyltransferase (EC 2.5.1.17). Genes: SAMN05421512_102184 (A0A285RVW7), SAMN05421512_103110 (A0A285RYB8)
  2 cob(II)yrinate a,c diamide + reduced [electron-transfer flavoprotein] + 2 ATP = 2 adenosylcob(III)yrinate a,c-diamide + 2 triphosphate + oxidized [electron-transfer flavoprotein] + 3 H(+) [RHEA:11528]
  2 cob(II)alamin + reduced [electron-transfer flavoprotein] + 2 ATP = 2 adenosylcob(III)alamin + 2 triphosphate + oxidized [electron-transfer flavoprotein] + 3 H(+) [RHEA:28671]
Step 5 of 7: adenosylcobinamide-phosphate guanylyltransferase (EC 2.7.7.62); adenosylcobinamide kinase (EC 2.7.1.156). Genes: SAMN05421512_102188 (A0A285RQL8)
  adenosylcob(III)inamide phosphate + GTP + H(+) = adenosylcob(III)inamide-GDP + diphosphate [RHEA:22712]
  adenosylcob(III)inamide + ATP = adenosylcob(III)inamide phosphate + ADP + H(+) [RHEA:15769]
  adenosylcob(III)inamide + GTP = adenosylcob(III)inamide phosphate + GDP + H(+) [RHEA:15765]
Step 7 of 7: adenosylcobinamide-GDP ribazoletransferase (EC 2.7.8.26). Genes: cobS (SAMN05421512_104383, A0A285S9Y6)
  alpha-ribazole 5'-phosphate + adenosylcob(III)inamide-GDP = adenosylcob(III)alamin 5'-phosphate + GMP + H(+) [RHEA:23560]
  alpha-ribazole + adenosylcob(III)inamide-GDP = adenosylcob(III)alamin + GMP + H(+) [RHEA:16049]

Not placed at a step:
Member: threonine-phosphate decarboxylase (EC 4.1.1.81). Genes: SAMN05421512_102180 (A0A285RQJ7)
  O-phospho-L-threonine + H(+) = (R)-1-aminopropan-2-yl phosphate + CO2 [RHEA:11492]
Other members. Genes: cobQ (SAMN05421512_102182, A0A285RQJ4), cobD (SAMN05421512_102181, A0A285RRK1), SAMN05421512_11083 (A0A285TC31), SAMN05421512_11091 (A0A285TC46), SAMN05421512_11092 (A0A285TCW7), SAMN05421512_11089 (A0A285TDF8), SAMN05421512_11088 (A0A285TGH0), SAMN05421512_11090 (A0A285TH36)
